A KEGG organism pathway
Organism: Methylosinus sp. C49 (Prokaryotes > Bacteria > Alphaproteobacteria > Methylosinus)
Projected from a reference pathway through KEGG orthologs, so not all of it need apply to this organism.

## Genes
- speF (MSC49_07990): ornithine decarboxylase [K01581; EC 4.1.1.17]
- MSC49_13000: amino acid decarboxylase [K01581; EC 4.1.1.17]
- petA (MSC49_17810): ubiquinol-cytochrome c reductase iron-sulfur subunit [K00411; EC 7.1.1.8]

Name of this pathway: Efferocytosis - Methylosinus sp. C49
KEGG pathway mecq04148
Class: Cellular Processes > Transport and catabolism
